DTTP biosynthesis in Streptomyces roseus

Class: Pyrimidine metabolism. Proteins placed by automatic annotation (unreviewed entries).

Member: thymidylate synthase (FAD) (EC 2.1.1.148). Genes: thyX (ACS04_06765, A0A0J6XWH2)
  dUMP + (6R)-5,10-methylene-5,6,7,8-tetrahydrofolate + NADPH + H(+) = dTMP + (6S)-5,6,7,8-tetrahydrofolate + NADP(+) [RHEA:29043]
